RNA biosynthesis > transcriptional regulation > transcriptional co-regulator (Pirin)
Prasinoderma coloniale, MapMan bin assignment (PLAZA 5.0)

Identifier: 15.5.54
Parent bin: RNA biosynthesis > transcriptional regulation

Genes assigned to this bin (2):
- PRCOL_00005461
- PRCOL_00006668
